Thiamine metabolism in unclassified Clostridiales 6 (metagenomic species pangenome msp_1078)
Subsystem of Gut microbiome atlas model msp_1078, a genome-scale metabolic model of unclassified Clostridiales 6 (metagenomic species pangenome msp_1078). It holds 7 reactions.
The model file names no subsystems; reactions are grouped by the subsystem or pathway that their identifiers have in BiGG, VMH, KEGG or MetaCyc, so a group may be only a fragment of its pathway.

reaction | equation | compartment | EC | gene rule | PMID
ATP:4-amino-5-hydroxymethyl-2-methylpyrimidine 5-phosphotransferase | ATP + Toxopyrimidine -> ADP + 4-Amino-5-phosphomethyl-2-methylpyrimidine | cytosol | 2.7.1.49 | - | -
ATP:4-amino-2-methyl-5-phosphomethylpyrimidine phosphotransferase | ATP + 4-Amino-5-phosphomethyl-2-methylpyrimidine <-> ADP + 4-Amino-2-methyl-5-diphosphomethylpyrimidine | cytosol | 2.7.4.7 | - | -
2-Methyl-4-amino-5-hydroxymethylpyrimidine-diphosphate:4-methyl-5- | H+ + 4-Methyl-5--2-phosphoethyl-thiazole + 4-Amino-2-methyl-5-diphosphomethylpyrimidine <-> PPi + Thiamine phosphate | cytosol | 2.5.1.3 | - | -
thiamin phosphatase, extracellular | H2O + Thiamine phosphate -> Phosphate + H+ + Thiamin | cytosol | 3.1.3.-, 3.1.3.2 | - | -
ATP:thiamin pyrophosphotransferase | ATP + Thiamin -> AMP + TPP | cytosol | 2.7.6.2 | - | -
ATP:4-methyl-5-(2-hydroxyethyl)-thiazole 2-phosphotransferase | ATP + 4-Methyl-5--2-hydroxyethyl-thiazole -> ADP + 4-Methyl-5--2-phosphoethyl-thiazole | cytosol | 2.7.1.50 | - | -
1-Deoxy-D-xylulose-5-phosphate pyruvate-lyase (carboxylating) | Pyruvate + H+ + Glyceraldehyde3-phosphate -> CO2 + 1-deoxy-D-xylulose5-phosphate | cytosol | 2.2.1.7 | - | -